A KEGG organism pathway
Organism: Paraburkholderia aromaticivorans (Prokaryotes > Bacteria > Betaproteobacteria > Paraburkholderia)
Genes are placed on KEGG's reference pathway by orthology. The organism may not use every step.

Reaction sequence 1:
Step 1: Chorismate <=> 4-Hydroxybenzoate. 4-Hydroxybenzoate + Pyruvate <=> Chorismate (R01302, EC 4.1.3.40). Catalysed by chorismate lyase: CJU94_19230.
Step 2: 4-Hydroxybenzoate + all-trans-Polyprenyl diphosphate => 4-Hydroxy-3-polyprenylbenzoate. all-trans-Polyprenyl diphosphate + 4-Hydroxybenzoate <=> 4-Hydroxy-3-polyprenylbenzoate + Diphosphate (R05000, EC 2.5.1.39). Catalysed by 4-hydroxybenzoate polyprenyltransferase: CJU94_02665.
Step 3: 4-Hydroxy-3-polyprenylbenzoate => 2-Polyprenylphenol. 2-Polyprenylphenol + CO2 <=> 4-Hydroxy-3-polyprenylbenzoate (R04985, EC 4.1.1.98). Catalysed by 4-hydroxy-3-polyprenylbenzoate decarboxylase: CJU94_09425; flavin prenyltransferase: CJU94_07325, CJU94_37975.
Step 4: 2-Polyprenylphenol => 2-Polyprenyl-6-hydroxyphenol. 2-Polyprenylphenol + NADPH + H+ + Oxygen <=> 2-Polyprenyl-6-hydroxyphenol + NADP+ + H2O (R08768, EC 1.14.13.240). Catalysed by 2-polyprenylphenol 6-hydroxylase: CJU94_07415.
Step 5: 2-Polyprenyl-6-hydroxyphenol => 2-Polyprenyl-6-methoxyphenol. 2-Polyprenyl-6-hydroxyphenol + S-Adenosyl-L-methionine <=> 2-Polyprenyl-6-methoxyphenol + S-Adenosyl-L-homocysteine (R08769, EC 2.1.1.222). Catalysed by 2-polyprenyl-6-hydroxyphenyl methylase / 3-demethylubiquinone-9 3-methyltransferase: CJU94_09880.
Step 6: 2-Polyprenyl-6-methoxyphenol => 2-Methoxy-6-all-trans-polyprenyl-1,4-benzoquinol. 2-Polyprenyl-6-methoxyphenol + Oxygen <=> 2-Methoxy-6-all-trans-polyprenyl-1,4-benzoquinol + H2O (R12658, EC 1.14.13.-). Catalysed by 2-octaprenyl-6-methoxyphenol hydroxylase: CJU94_08265.
Step 7: 2-Methoxy-6-all-trans-polyprenyl-1,4-benzoquinol => 5-Methoxy-2-methyl-3-(all-trans-polyprenyl)benzene-1,4-diol. S-Adenosyl-L-methionine + 2-Methoxy-6-all-trans-polyprenyl-1,4-benzoquinol <=> S-Adenosyl-L-homocysteine + 5-Methoxy-2-methyl-3-(all-trans-polyprenyl)benzene-1,4-diol (R09737, EC 2.1.1.201). Catalysed by demethylmenaquinone methyltransferase / 2-methoxy-6-polyprenyl-1,4-benzoquinol methylase: CJU94_03015.
Step 8: 5-Methoxy-2-methyl-3-(all-trans-polyprenyl)benzene-1,4-diol => 3-Demethylubiquinol. 5-Methoxy-2-methyl-3-(all-trans-polyprenyl)benzene-1,4-diol + Reduced acceptor + Oxygen <=> 3-Demethylubiquinol + Acceptor + H2O (R12067, EC 1.14.99.60). Catalysed by 3-demethoxyubiquinol 3-hydroxylase: CJU94_07565.
Step 9: 3-Demethylubiquinol => Ubiquinol. S-Adenosyl-L-methionine + 3-Demethylubiquinol <=> S-Adenosyl-L-homocysteine + Ubiquinol (R12657, EC 2.1.1.64). Catalysed by 2-polyprenyl-6-hydroxyphenyl methylase / 3-demethylubiquinone-9 3-methyltransferase: CJU94_09880.

Further reactions:
* Demethylmenaquinol => Menaquinol. Demethylmenaquinol + S-Adenosyl-L-methionine <=> Menaquinol + S-Adenosyl-L-homocysteine (R09736, EC 2.1.1.163). Catalysed by demethylmenaquinone methyltransferase / 2-methoxy-6-polyprenyl-1,4-benzoquinol methylase: CJU94_03015.
* Phylloquinone => Phylloquinol. Phylloquinone + NADH + H+ <=> Phylloquinol + NAD+ (R03816, EC 1.6.5.2). Catalysed by NAD(P)H dehydrogenase (quinone): CJU94_32820; NAD(P)H dehydrogenase (quinone): wrbA (CJU94_11055), CJU94_06500; NAD(P)H dehydrogenase (quinone): CJU94_34085, CJU94_30765.
* Links 2-Polyprenyl-3-methyl-6-methoxy-1,4-benzoquinone and 2-Polyprenyl-3-methyl-5-hydroxy-6-methoxy-1,4-benzoquinone. 2-Polyprenyl-3-methyl-6-methoxy-1,4-benzoquinone + Reduced acceptor + Oxygen <=> 2-Polyprenyl-3-methyl-5-hydroxy-6-methoxy-1,4-benzoquinone + Acceptor + H2O (R08775, EC 1.14.13.-). Catalysed by 3-demethoxyubiquinol 3-hydroxylase: CJU94_07565.
* Menaquinone => Menaquinol. Menaquinone + H+ + NADH <=> Menaquinol + NAD+ (R02964, EC 1.6.5.2). Catalysed by NAD(P)H dehydrogenase (quinone): CJU94_32820; NAD(P)H dehydrogenase (quinone): wrbA, CJU94_06500; NAD(P)H dehydrogenase (quinone): CJU94_34085, CJU94_30765.
* 3-(4-Hydroxyphenyl)pyruvate => Homogentisate. 3-(4-Hydroxyphenyl)pyruvate + Oxygen <=> Homogentisate + CO2 (R02521, EC 1.13.11.27). Catalysed by 4-hydroxyphenylpyruvate dioxygenase: hppD (CJU94_29650), hppD (CJU94_06540).
* 4-Hydroxybenzoyl-CoA => 4-Hydroxybenzoate. 4-Hydroxybenzoyl-CoA + H2O <=> 4-Hydroxybenzoate + CoA (R01301, EC 3.1.2.23). Catalysed by 4-hydroxybenzoyl-CoA thioesterase: CJU94_27900.
* 2-Polyprenyl-6-methoxyphenol + Oxygen <=> 2-Polyprenyl-6-methoxy-1,4-benzoquinone + H2O (R08773, EC 1.14.13.-). Catalysed by 2-octaprenyl-6-methoxyphenol hydroxylase: CJU94_08265.
* 2-Polyprenyl-6-methoxy-1,4-benzoquinone + S-Adenosyl-L-methionine <=> 2-Polyprenyl-3-methyl-6-methoxy-1,4-benzoquinone + S-Adenosyl-L-homocysteine (R08774). Catalysed by demethylmenaquinone methyltransferase / 2-methoxy-6-polyprenyl-1,4-benzoquinol methylase: CJU94_03015.

This pathway is Ubiquinone and other terpenoid-quinone biosynthesis - Paraburkholderia aromaticivorans.
KEGG pathway parb00130
Class: Metabolism > Metabolism of cofactors and vitamins

Modules complete in this genome:
* Ubiquinone biosynthesis, prokaryotes, chorismate (+ polyprenyl-PP) => ubiquinol (M00117)
